Organism: Saccharum spontaneum
Source: MapMan bin assignment (PLAZA 5.0)

Plastid (50):
Sspon.05G0004610-1A, Sspon.02G0000510-1A, Sspon.07G0006910-3C, Sspon.03G0024430-1A, Sspon.02G0008230-2B, Sspon.07G0008710-1P, Sspon.07G0008710-1A, Sspon.07G0008710-3C, Sspon.03G0013980-2C, Sspon.01G0013910-3C, Sspon.08G0013180-3D, Sspon.01G0013910-4D, Sspon.04G0034990-1D, Sspon.02G0024890-2C, Sspon.07G0006910-1P, Sspon.02G0024890-3D, Sspon.02G0027360-3C, Sspon.07G0006910-2B, Sspon.07G0019540-2D, Sspon.02G0000520-1A, Sspon.01G0013910-1A, Sspon.04G0019920-1P, Sspon.08G0013180-1A, Sspon.02G0019450-1A, Sspon.02G0000510-3D,
Sspon.05G0004610-2B, Sspon.02G0027360-2B, Sspon.02G0000510-1P, Sspon.03G0024430-3D, Sspon.04G0013910-1A, Sspon.05G0036790-1D, Sspon.01G0013910-2B, Sspon.02G0008230-1A, Sspon.04G0019920-2C, Sspon.02G0027360-1P, Sspon.05G0001530-1A, Sspon.02G0024890-1A, Sspon.07G0006910-1A, Sspon.07G0036060-1D, Sspon.04G0019920-1A, Sspon.03G0024430-2C, Sspon.02G0019450-2D, Sspon.03G0013980-1A, Sspon.04G0013910-2B, Sspon.02G0000510-2B, Sspon.07G0008710-2B, Sspon.04G0013910-3D, Sspon.02G0027360-1A, Sspon.08G0013180-2B, Sspon.04G0019920-3D

Mitochondrion and peroxisome (33):
Sspon.05G0006330-1P, Sspon.05G0026520-1B, Sspon.01G0016670-1A, Sspon.03G0000450-3D, Sspon.07G0008970-1A, Sspon.05G0006330-2B, Sspon.07G0008970-2B, Sspon.03G0000450-2C, Sspon.01G0052820-1P, Sspon.01G0001010-3C, Sspon.01G0052820-1C, Sspon.01G0001010-1A, Sspon.05G0006330-3D, Sspon.04G0025710-3D, Sspon.01G0001010-2B, Sspon.01G0052970-1C, Sspon.05G0025980-1B, Sspon.05G0025980-2D, Sspon.01G0001010-4D, Sspon.03G0000450-1A, Sspon.01G0052820-2D, Sspon.08G0016920-2B, Sspon.07G0025910-2D, Sspon.05G0006330-1A, Sspon.07G0025910-1B,
Sspon.08G0016920-3D, Sspon.04G0025710-1B, Sspon.07G0008970-4D, Sspon.05G0026520-2D, Sspon.04G0025710-2C, Sspon.01G0052970-2D, Sspon.08G0016920-1A, Sspon.07G0008970-3C

MapMan bin: Cell cycle organisation > organelle division
Identifier: 13.6
Parent bin: Cell cycle organisation
Child terms with annotated genes: Cell cycle organisation > organelle division > plastid division (50); Cell cycle organisation > organelle division > mitochondrion and peroxisome division (33)
